A KEGG organism pathway
Organism: Verrucosispora sp. NA02020 (Prokaryotes > Bacteria > Actinomycetota > Micromonospora)
Genes are placed on KEGG's reference pathway by orthology. The organism may not use every step.

Genes:
* HUT12_07825: ribonuclease III [K03685; EC 3.1.26.3]
* orn (HUT12_07075): oligoribonuclease [K13288; EC 3.1.-.-]
* HUT12_22485: RIO-like kinase [K07178; EC 2.7.11.1]

The pathway described above: Ribosome biogenesis in eukaryotes - Verrucosispora sp. NA02020
KEGG pathway ver03008
Class: Genetic Information Processing > Translation
